One subsystem of model_VN_M9_vio-o2 (27410/group-assignment-2021-group_1_vibrio_natriegens_2021), a genome-scale metabolic model of Vibrio natriegens NBRC 15636 = ATCC 14048 = DSM 759: 3 reactions and 4 genes.
The model file names no subsystems; reactions are grouped by the subsystem or pathway that their identifiers have in BiGG, VMH, KEGG or MetaCyc, so a group may be only a fragment of its pathway.

reaction | equation | compartment | EC | gene rule | PMID
Choline dehydrogenase | Choline + NAD+ → Betaine aldehyde + H+ + NADH | cytosol | 1.1.1.1 | WP_014232554.1 or WP_014234621.1 or WP_020333794.1 | -
D amino acid oxidase | D-Alanine + H2O + O2 → Hydrogen peroxide + Ammonium + Pyruvate | cytosol | 1.4.3.3 | WP_020334812.1 | -
NH4OH dissociation | H+ + Ammonium hydroxide ⇌ H2O + Ammonium | cytosol | - | - | -

Subsystem: Other Amino Acid Metabolism